Dimethylallyl diphosphate biosynthesis in Elaphomyces granulatus

Class: Isoprenoid biosynthesis. Proteins placed by automatic annotation (unreviewed entries).

Sub-pathway: dimethylallyl diphosphate from isopentenyl diphosphate
Step 1 of 1: isopentenyl-diphosphate Delta-isomerase (EC 5.3.3.2). Genes: Egran_00970 (A0A232M4S0)
  isopentenyl diphosphate = dimethylallyl diphosphate [RHEA:23284]
